Riboflavin biosynthesis in Pseudomonas xionganensis

Class: Cofactor biosynthesis. Proteins placed by automatic annotation (unreviewed entries).

Sub-pathway: 2-hydroxy-3-oxobutyl phosphate from D-ribulose 5-phosphate
Step 1 of 1: 3,4-dihydroxy-2-butanone-4-phosphate synthase (EC 4.1.99.12). Genes: ribB (GJV18_16670, A0A6I4KY02)
  D-ribulose 5-phosphate = (2S)-2-hydroxy-3-oxobutyl phosphate + formate + H(+) [RHEA:18457]

Sub-pathway: 5-amino-6-(D-ribitylamino)uracil from GTP
Step 1 of 4: GTP cyclohydrolase II (EC 3.5.4.25). Genes: ribA (GJV18_16635, A0A6I4KW61)
  GTP + 4 H2O = 2,5-diamino-6-hydroxy-4-(5-phosphoribosylamino)-pyrimidine + formate + 2 phosphate + 3 H(+) [RHEA:23704]
Step 2 of 4: diaminohydroxyphosphoribosylaminopyrimidine deaminase (EC 3.5.4.26); 5-amino-6-(5-phosphoribosylamino)uracil reductase (EC 1.1.1.193). Genes: ribD (GJV18_16680, A0A6I4KWA4)
  2,5-diamino-6-hydroxy-4-(5-phosphoribosylamino)-pyrimidine + H2O + H(+) = 5-amino-6-(5-phospho-D-ribosylamino)uracil + NH4(+) [RHEA:21868]
  5-amino-6-(5-phospho-D-ribitylamino)uracil + NADP(+) = 5-amino-6-(5-phospho-D-ribosylamino)uracil + NADPH + H(+) [RHEA:17845]

Sub-pathway: riboflavin from 2-hydroxy-3-oxobutyl phosphate and 5-amino-6-(D-ribitylamino)uracil
Step 1 of 2: 6,7-dimethyl-8-ribityllumazine synthase (EC 2.5.1.78). Genes: ribE (GJV18_16665, A0A6I4L2K0)
  (2S)-2-hydroxy-3-oxobutyl phosphate + 5-amino-6-(D-ribitylamino)uracil = 6,7-dimethyl-8-(1-D-ribityl)lumazine + phosphate + 2 H2O + H(+) [RHEA:26152]
